One subsystem of AGORA2 Ureaplasma parvum serovar 14 str ATCC 33697, a genome-scale metabolic model of Ureaplasma parvum serovar 14 str ATCC 33697, version 2.01: 48 reactions.

reaction | equation | compartment | EC | gene rule | PMID
3-methylbutanoyl-ACPmalonyl-[acyl-carrier-protein] C-acyltransferase (decarboxylating) | 3-methylbutanoyl-ACP,isovaleryl-ACP + H+ + Malonyl-[acyl-carrier protein] -> 5-methyl-3-oxo-hexanoyl-ACP + acyl carrier protein + CO2 | cytosol | 2.3.1.41 | - | -
5-methyl-3-oxo-hexanoyl-ACPNADP+ oxidoreductase | 5-methyl-3-oxo-hexanoyl-ACP + H+ + NADPH <-> 5-methyl-3-hydroxy-hexanoyl-ACP + NADP+ | cytosol | 1.1.1.100 | - | -
5-methyl-3-hydroxy-hexanoyl-ACP hydro-lyase | 5-methyl-3-hydroxy-hexanoyl-ACP -> 5-methyl-trans-hex-2-enoyl-ACP + H2O | cytosol | 4.2.1.59 | - | -
5-methyl-trans-hex-2-enoyl-ACPNAD+ oxidoreductase (A-specific) | 5-methyl-trans-hex-2-enoyl-ACP + H+ + NADH -> 5-methyl-hexanoyl-ACP + NAD+ | cytosol | 1.3.1.9 | - | -
5-methyl-hexanoyl-ACPmalonyl-[acyl-carrier-protein] C-acyltransferase (decarboxylating) | 5-methyl-hexanoyl-ACP + H+ + Malonyl-[acyl-carrier protein] -> 7-methyl-3-oxo-octanoyl-ACP + acyl carrier protein + CO2 | cytosol | 2.3.1.41 | - | -
7-methyl-3-oxo-octanoyl-ACPNADP+ oxidoreductase | 7-methyl-3-oxo-octanoyl-ACP + H+ + NADPH <-> 7-methyl-3-hydroxy-octanoyl-ACP + NADP+ | cytosol | 1.1.1.100 | - | -
7-methyl-3-hydroxy-octanoyl-ACP hydro-lyase | 7-methyl-3-hydroxy-octanoyl-ACP -> 7-methyl-trans-oct-2-enoyl-ACP + H2O | cytosol | 4.2.1.59 | - | -
7-methyl-trans-oct-2-enoyl-ACPNAD+ oxidoreductase (A-specific) | 7-methyl-trans-oct-2-enoyl-ACP + H+ + NADH -> 7-methyl-octanoyl-ACP + NAD+ | cytosol | 1.3.1.9 | - | -
7-methyl-octanoyl-ACPmalonyl-[acyl-carrier-protein] C-acyltransferase (decarboxylating) | 7-methyl-octanoyl-ACP + H+ + Malonyl-[acyl-carrier protein] -> 9-methyl-3-oxo-decanoyl-ACP + acyl carrier protein + CO2 | cytosol | 2.3.1.41 | - | -
9-methyl-3-oxo-decanoyl-ACPNADP+ oxidoreductase | 9-methyl-3-oxo-decanoyl-ACP + H+ + NADPH <-> 9-methyl-3-hydroxy-decanoyl-ACP + NADP+ | cytosol | 1.1.1.100 | - | -
9-methyl-3-hydroxy-decanoyl-ACP hydro-lyase | 9-methyl-3-hydroxy-decanoyl-ACP -> 9-methyl-trans-dec-2-enoyl-ACP + H2O | cytosol | 4.2.1.59 | - | -
9-methyl-trans-dec-2-enoyl-ACPNAD+ oxidoreductase (A-specific) | 9-methyl-trans-dec-2-enoyl-ACP + H+ + NADH -> 9-methyl-decanoyl-ACP + NAD+ | cytosol | 1.3.1.9 | - | -
9-methyl-decanoyl-ACPmalonyl-[acyl-carrier-protein] C-acyltransferase (decarboxylating) | 9-methyl-decanoyl-ACP + H+ + Malonyl-[acyl-carrier protein] -> 11-methyl-3-oxo-dodecanoyl-ACP + acyl carrier protein + CO2 | cytosol | 2.3.1.41 | - | -
11-methyl-3-oxo-dodecanoyl-ACPNADP+ oxidoreductase | 11-methyl-3-oxo-dodecanoyl-ACP + H+ + NADPH <-> 11-methyl-3-hydroxy-dodecanoyl-ACP + NADP+ | cytosol | 1.1.1.100 | - | -
11-methyl-3-hydroxy-dodecanoyl-ACP hydro-lyase | 11-methyl-3-hydroxy-dodecanoyl-ACP -> 11-methyl-trans-dodec-2-enoyl-ACP + H2O | cytosol | 4.2.1.59 | - | -
11-methyl-trans-dodec-2-enoyl-ACPNAD+ oxidoreductase (A-specific) | 11-methyl-trans-dodec-2-enoyl-ACP + H+ + NADH -> 11-methyl-dodecanoyl-ACP + NAD+ | cytosol | 1.3.1.9 | - | -
11-methyl-dodecanoyl-ACPmalonyl-[acyl-carrier-protein] C-acyltransferase (decarboxylating) | 11-methyl-dodecanoyl-ACP + H+ + Malonyl-[acyl-carrier protein] -> 13-methyl-3-oxo-tetra-decanoyl-ACP + acyl carrier protein + CO2 | cytosol | 2.3.1.41 | - | -
13-methyl-3-oxo-tetra-decanoyl-ACPNADP+ oxidoreductase | 13-methyl-3-oxo-tetra-decanoyl-ACP + H+ + NADPH <-> 13-methyl-3-hydroxy-tetra-decanoyl-ACP + NADP+ | cytosol | 1.1.1.100 | - | -
13-methyl-3-hydroxy-tetra-decanoyl-ACP hydro-lyase | 13-methyl-3-hydroxy-tetra-decanoyl-ACP -> 13-methyl-trans-tetra-dec-2-enoyl-ACP + H2O | cytosol | 4.2.1.59 | - | -
13-methyl-trans-tetra-dec-2-enoyl-ACPNAD+ oxidoreductase (A-specific) | 13-methyl-trans-tetra-dec-2-enoyl-ACP + H+ + NADH -> 13-methyl-tetra-decanoyl-ACP + NAD+ | cytosol | 1.3.1.9 | - | -
13-methyl-tetra-decanoyl-ACPmalonyl-[acyl-carrier-protein] C-acyltransferase (decarboxylating) | 13-methyl-tetra-decanoyl-ACP + H+ + Malonyl-[acyl-carrier protein] -> 15-methyl-3-oxo-hexa-decanoyl-ACP + acyl carrier protein + CO2 | cytosol | 2.3.1.41 | - | -
15-methyl-3-oxo-hexa-decanoyl-ACPNADP+ oxidoreductase | 15-methyl-3-oxo-hexa-decanoyl-ACP + H+ + NADPH <-> 15-methyl-3-hydroxy-hexa-decanoyl-ACP + NADP+ | cytosol | 1.1.1.100 | - | -
15-methyl-3-hydroxy-hexa-decanoyl-ACP hydro-lyase | 15-methyl-3-hydroxy-hexa-decanoyl-ACP -> 15-methyl-trans-hexa-dec-2-enoyl-ACP + H2O | cytosol | 4.2.1.59 | - | -
15-methyl-trans-hexa-dec-2-enoyl-ACPNAD+ oxidoreductase (A-specific) | 15-methyl-trans-hexa-dec-2-enoyl-ACP + H+ + NADH -> 15-methyl-hexa-decanoyl-ACP + NAD+ | cytosol | 1.3.1.9 | - | -
4-methyl-3-oxo-hexanoyl-ACPmalonyl-[acyl-carrier-protein] C-acyltransferase (decarboxylating) | 2-methylbutanoyl-ACP,2-methylbutyryl-ACP + H+ + Malonyl-[acyl-carrier protein] -> 4-methyl-3-oxo-hexanoyl-ACP + acyl carrier protein + CO2 | cytosol | 2.3.1.41 | - | -
4-methyl-3-oxo-hexanoyl-ACPNADP+ oxidoreductase | 4-methyl-3-oxo-hexanoyl-ACP + H+ + NADPH <-> 4-methyl-3-hydroxy-hexanoyl-ACP + NADP+ | cytosol | 1.1.1.100 | - | -
4-methyl-3-hydroxy-hexanoyl-ACP hydro-lyase | 4-methyl-3-hydroxy-hexanoyl-ACP -> 4-methyl-trans-hex-2-enoyl-ACP + H2O | cytosol | 4.2.1.59 | - | -
4-methyl-trans-hex-2-enoyl-ACPNAD+ oxidoreductase (A-specific) | 4-methyl-trans-hex-2-enoyl-ACP + H+ + NADH -> 4-methyl-hexanoyl-ACP + NAD+ | cytosol | 1.3.1.9 | - | -
4-methyl-hexanoyl-ACPmalonyl-[acyl-carrier-protein] C-acyltransferase (decarboxylating) | 4-methyl-hexanoyl-ACP + H+ + Malonyl-[acyl-carrier protein] -> 6-methyl-3-oxo-octanoyl-ACP + acyl carrier protein + CO2 | cytosol | 2.3.1.41 | - | -
6-methyl-3-oxo-octanoyl-ACPNADP+ oxidoreductase | 6-methyl-3-oxo-octanoyl-ACP + H+ + NADPH <-> 6-methyl-3-hydroxy-octanoyl-ACP + NADP+ | cytosol | 1.1.1.100 | - | -
6-methyl-3-hydroxy-octanoyl-ACP hydro-lyase | 6-methyl-3-hydroxy-octanoyl-ACP -> 6-methyl-trans-oct-2-enoyl-ACP + H2O | cytosol | 4.2.1.59 | - | -
6-methyl-trans-oct-2-enoyl-ACPNAD+ oxidoreductase (A-specific) | 6-methyl-trans-oct-2-enoyl-ACP + H+ + NADH -> 6-methyl-octanoyl-ACP + NAD+ | cytosol | 1.3.1.9 | - | -
6-methyl-octanoyl-ACPmalonyl-[acyl-carrier-protein] C-acyltransferase (decarboxylating) | 6-methyl-octanoyl-ACP + H+ + Malonyl-[acyl-carrier protein] -> 8-methyl-3-oxo-decanoyl-ACP + acyl carrier protein + CO2 | cytosol | 2.3.1.41 | - | -
8-methyl-3-oxo-decanoyl-ACPNADP+ oxidoreductase | 8-methyl-3-oxo-decanoyl-ACP + H+ + NADPH <-> 8-methyl-3-hydroxy-decanoyl-ACP + NADP+ | cytosol | 1.1.1.100 | - | -
8-methyl-3-hydroxy-decanoyl-ACP hydro-lyase | 8-methyl-3-hydroxy-decanoyl-ACP -> 8-methyl-trans-dec-2-enoyl-ACP + H2O | cytosol | 4.2.1.59 | - | -
8-methyl-trans-dec-2-enoyl-ACPNAD+ oxidoreductase (A-specific) | 8-methyl-trans-dec-2-enoyl-ACP + H+ + NADH -> 8-methyl-decanoyl-ACP + NAD+ | cytosol | 1.3.1.9 | - | -
8-methyl-decanoyl-ACPmalonyl-[acyl-carrier-protein] C-acyltransferase (decarboxylating) | 8-methyl-decanoyl-ACP + H+ + Malonyl-[acyl-carrier protein] -> 10-methyl-3-oxo-dodecanoyl-ACP + acyl carrier protein + CO2 | cytosol | 2.3.1.41 | - | -
10-methyl-3-oxo-dodecanoyl-ACPNADP+ oxidoreductase | 10-methyl-3-oxo-dodecanoyl-ACP + H+ + NADPH <-> 10-methyl-3-hydroxy-dodecanoyl-ACP + NADP+ | cytosol | 1.1.1.100 | - | -
10-methyl-3-hydroxy-dodecanoyl-ACP hydro-lyase | 10-methyl-3-hydroxy-dodecanoyl-ACP -> 10-methyl-trans-dodec-2-enoyl-ACP + H2O | cytosol | 4.2.1.59 | - | -
10-methyl-trans-dodec-2-enoyl-ACPNAD+ oxidoreductase (A-specific) | 10-methyl-trans-dodec-2-enoyl-ACP + H+ + NADH -> 10-methyl-dodecanoyl-ACP + NAD+ | cytosol | 1.3.1.9 | - | -
10-methyl-dodecanoyl-ACPmalonyl-[acyl-carrier-protein] C-acyltransferase (decarboxylating) | 10-methyl-dodecanoyl-ACP + H+ + Malonyl-[acyl-carrier protein] -> 12-methyl-3-oxo-tetra-decanoyl-ACP + acyl carrier protein + CO2 | cytosol | 2.3.1.41 | - | -
12-methyl-3-oxo-tetra-decanoyl-ACPNADP+ oxidoreductase | 12-methyl-3-oxo-tetra-decanoyl-ACP + H+ + NADPH <-> 12-methyl-3-hydroxy-tetra-decanoyl-ACP + NADP+ | cytosol | 1.1.1.100 | - | -
12-methyl-3-hydroxy-tetra-decanoyl-ACP hydro-lyase | 12-methyl-3-hydroxy-tetra-decanoyl-ACP -> 12-methyl-trans-tetra-dec-2-enoyl-ACP + H2O | cytosol | 4.2.1.59 | - | -
12-methyl-trans-tetra-dec-2-enoyl-ACPNAD+ oxidoreductase (A-specific) | 12-methyl-trans-tetra-dec-2-enoyl-ACP + H+ + NADH -> 12-methyl-tetra-decanoyl-ACP + NAD+ | cytosol | 1.3.1.9 | - | -
12-methyl-tetra-decanoyl-ACPmalonyl-[acyl-carrier-protein] C-acyltransferase (decarboxylating) | 12-methyl-tetra-decanoyl-ACP + H+ + Malonyl-[acyl-carrier protein] -> 14-methyl-3-oxo-hexa-decanoyl-ACP + acyl carrier protein + CO2 | cytosol | 2.3.1.41 | - | -
14-methyl-3-oxo-hexa-decanoyl-ACPNADP+ oxidoreductase | 14-methyl-3-oxo-hexa-decanoyl-ACP + H+ + NADPH <-> 14-methyl-3-hydroxy-hexa-decanoyl-ACP + NADP+ | cytosol | 1.1.1.100 | - | -
14-methyl-3-hydroxy-hexa-decanoyl-ACP hydro-lyase | 14-methyl-3-hydroxy-hexa-decanoyl-ACP -> 14-methyl-trans-hexa-dec-2-enoyl-ACP + H2O | cytosol | 4.2.1.59 | - | -
14-methyl-trans-hexa-dec-2-enoyl-ACPNAD+ oxidoreductase (A-specific) | 14-methyl-trans-hexa-dec-2-enoyl-ACP + H+ + NADH -> 14-methyl-hexa-decanoyl-ACP + NAD+ | cytosol | 1.3.1.9 | - | -

Subsystem: Fatty acid synthesis